ATP-dependent chromatin remodeling - Cavia porcellus (domestic guinea pig)
KEGG pathway cpoc03082
Organism: Cavia porcellus (domestic guinea pig) (Eukaryotes > Animals > Mammals > Rodents)
Genes are placed on KEGG's reference pathway by orthology. The organism may not use every step.
Class: Genetic Information Processing > Chromosome

Genes
* Pole3 (100733855): DNA polymerase epsilon subunit 3 [K02326; EC 2.7.7.7]
* Ruvbl1 (100720747): ruvB-like 1 [K04499; EC 5.6.2.4]
* Uchl5 (100735571): ubiquitin carboxyl-terminal hydrolase isozyme L5 [K05610; EC 3.4.19.12]
* Actb (100135470): actin, cytoplasmic 1 [K05692]
* Actg1 (100731713): actin, cytoplasmic 2 [K05692]
* Hdac2 (100715675): histone deacetylase 2 [K06067; EC 3.5.1.98]
* Hdac1 (100728529): histone deacetylase 1 [K06067; EC 3.5.1.98]
* Trrap (100723821): LOW QUALITY PROTEIN: transformation/transcription domain-associated protein [K08874]
* Yy1 (100730873): transcriptional repressor protein YY1 [K09201]
* Yy2 (106026911): transcription factor YY2 [K09201]
* Rbbp4 (100725928): histone-binding protein RBBP4 [K10752]
* 100734030: histone H2A type 1-H [K11251]
* Kat5 (100731549): histone acetyltransferase KAT5 isoform X2 [K11304; EC 2.3.1.48]
* Ing3 (100721269): inhibitor of growth protein 3 [K11319]
* Ep400 (100717037): E1A-binding protein p400 [K11320; EC 5.6.2.-]
* Brd8 (100719288): bromodomain-containing protein 8 [K11321]
* Epc1 (100726382): enhancer of polycomb-like protein [K11322]
* Epc2 (100726988): enhancer of polycomb-like protein [K11322]
* Dmap1 (100720826): DNA methyltransferase 1-associated protein 1 [K11324]
* Ruvbl2 (100730162): ruvB-like 2 isoform X1 [K11338; EC 5.6.2.3]
* Morf4l1 (100735226): mortality factor 4-like protein 1 [K11339]
* Actl6a (100725106): actin-like protein 6A [K11340]
* Yeats4 (100728359): YEATS domain-containing protein 4 [K11341]
* Morf4l2 (100723928): mortality factor 4-like protein 2 [K11342]
* Mrgbp (100735052): MRG-binding protein [K11343]
* Meaf6 (100729649): chromatin modification-related protein EAF6 [K11344]
* Mbd2 (100735208): methyl-CpG-binding domain protein 2 [K11590]
* Mbd3 (100713224): methyl-CpG-binding domain protein 3 [K11591]
* Chd3 (100732819): chromodomain-helicase-DNA-binding protein 3 [K11642; EC 5.6.2.-]
* Chd4 (100735611): chromodomain-helicase-DNA-binding protein 4 [K11643; EC 5.6.2.-]
* Smarca4 (100719729): SWI/SNF-related matrix-associated actin-dependent regulator of chromatin subfamily A member 2/4 [K11647; EC 5.6.2.-]
* Smarca2 (100722639): SWI/SNF-related matrix-associated actin-dependent regulator of chromatin subfamily A member 2/4 [K11647; EC 5.6.2.-]
* Smarcb1 (100714615): SWI\/SNF-related matrix-associated actin-dependent regulator of chromatin subfamily B member 1 isoform X1 [K11648]
* Smarcc1 (100720739): SWI/SNF-related matrix-associated actin-dependent regulator of chromatin subfamily C [K11649]
* Smarcc2 (100720812): SWI/SNF-related matrix-associated actin-dependent regulator of chromatin subfamily C [K11649]
* Smarcd3 (100714479): SWI/SNF-related matrix-associated actin-dependent regulator of chromatin subfamily D [K11650]
* Smarcd2 (100717449): SWI/SNF-related matrix-associated actin-dependent regulator of chromatin subfamily D [K11650]
* Smarcd1 (100720641): SWI/SNF-related matrix-associated actin-dependent regulator of chromatin subfamily D [K11650]
* Smarce1 (100731273): SWI/SNF-related matrix-associated actin-dependent regulator of chromatin subfamily E member 1 [K11651]
* Actl6b (100719784): actin-like protein 6B [K11652]
* Arid1a (100714305): AT-rich interactive domain-containing protein 1A isoform X3 [K11653]
* Arid1b (100715594): LOW QUALITY PROTEIN: AT-rich interactive domain-containing protein 1B [K11653]
* Smarca5 (100729120): SWI/SNF-related matrix-associated actin-dependent regulator of chromatin subfamily A member 5 [K11654; EC 5.6.2.-]
* Baz1a (100727684): bromodomain adjacent to zinc finger domain protein 1A [K11655]
* Chrac1 (100725939): chromatin accessibility complex protein 1 [K11656]
* Rsf1 (100713828): remodeling and spacing factor 1 [K11657]
* Baz1b (100727949): bromodomain adjacent to zinc finger domain protein 1B [K11658]
* Rbbp7 (100716690): histone-binding protein RBBP7 [K11659]
* Mta1 (100731798): metastasis-associated protein MTA1 [K11660]
* Mta2 (100732932): metastasis-associated protein MTA2 [K11660]
* Mta3 (101789244): metastasis-associated protein MTA3 [K11660]
* Srcap (100731238): helicase SRCAP/SWR1 [K11661; EC 5.6.2.-]
* Actr6 (100714600): actin-related protein 6 [K11662]
* Znhit1 (100732940): zinc finger HIT domain-containing protein 1 [K11663]
* Vps72 (100713883): vacuolar protein sorting-associated protein 72 [K11664]
* Ino80 (100718793): chromatin-remodeling ATPase INO80 [K11665; EC 5.6.2.-]
* Ino80b (100712918): INO80 complex subunit B [K11666]
* Ino80c (100734736): INO80 complex subunit C [K11667]
* Ino80d (100716387): INO80 complex subunit D [K11668]
* Ino80e (100731509): INO80 complex subunit E [K11669]
* Tfpt (100736185): TCF3 fusion partner [K11670]
* Nfrkb (100730750): nuclear factor related to kappa-B-binding protein [K11671]
* Actr5 (100715875): actin-related protein 5 [K11672]
* Actr8 (100725709): actin-related protein 8 [K11673]
* Mcrs1 (100724960): microspherule protein 1 [K11674]
* Brd7 (100726981): bromodomain-containing protein 7 [K11723]
* Smarca1 (100733465): SWI/SNF-related matrix-associated actin-dependent regulator of chromatin subfamily A member 1 [K11727; EC 5.6.2.-]
* Bptf (100735351): nucleosome-remodeling factor subunit BPTF [K11728]
* Pbrm1 (100728389): protein polybromo-1 [K11757]
* Arid2 (100726970): AT-rich interactive domain-containing protein 2 [K11765]
* Dpf2 (100728138): zinc finger protein ubi-d4 [K13196]
* Baz2a (100731132): bromodomain adjacent to zinc finger domain protein 2A [K15224]
* Ss18 (100715904): protein SSXT [K15623]
* Ss18l1 (100719932): protein SSXT [K15623]
* Brd9 (100733558): bromodomain-containing protein 9 [K22184]
* Phf10 (100734424): BRG1-associated factor 45A [K22197]
* Dpf3 (100717567): zinc finger protein neuro-d4/cer-d4 [K22198]
* Dpf1 (100725640): zinc finger protein neuro-d4/cer-d4 [K22198]
* Gatad2a (100718838): transcriptional repressor p66-alpha isoform X3 [K23194]
* Gatad2b (100726865): LOW QUALITY PROTEIN: transcriptional repressor p66-beta [K23194]
* Phf6 (100722400): PHD finger protein 6 isoform X1 [K23310]
* Bacc1 (100718753): chromatin complexes subunit BAP18 [K23406]
* Bcl7a (100714081): B-cell CLL/lymphoma 7 protein [K25605]
* Bcl7b (100733414): B-cell CLL/lymphoma 7 protein [K25605]
* Bicra (100729885): BRD4-interacting chromatin-remodeling complex-associated protein [K25612]
* 100727621: cat eye syndrome critical region protein 2 [K25830]
* Baz2b (100718904): bromodomain adjacent to zinc finger domain protein 2B [K26167]
* Cdk2ap1 (100734683): cyclin-dependent kinase 2-associated protein 1 [K26454]
